L-serine biosynthesis in Algoriphagus machipongonensis

Class: Amino-acid biosynthesis. Proteins placed by automatic annotation (unreviewed entries).

Sub-pathway: L-serine from 3-phospho-D-glycerate
Step 1 of 3: phosphoglycerate dehydrogenase (EC 1.1.1.95); 2-oxoglutarate reductase (EC 1.1.1.399). Genes: ALPR1_11650 (A3HSQ1)
  (2R)-3-phosphoglycerate + NAD(+) = 3-phosphooxypyruvate + NADH + H(+) [RHEA:12641]
  (R)-2-hydroxyglutarate + NAD(+) = 2-oxoglutarate + NADH + H(+) [RHEA:49612]
Step 2 of 3: phosphoserine transaminase (EC 2.6.1.52). Genes: ALPR1_03975 (A3HW48)
  O-phospho-L-serine + 2-oxoglutarate = 3-phosphooxypyruvate + L-glutamate [RHEA:14329]
  4-(phosphooxy)-L-threonine + 2-oxoglutarate = (R)-3-hydroxy-2-oxo-4-phosphooxybutanoate + L-glutamate [RHEA:16573]
